Organism: Citrus sinensis. PlantSEED functional roles with their genes and reactions; genes were assigned by protein similarity to curated Arabidopsis enzymes.

UDP-glucose dehydrogenase (EC 1.1.1.22)
  genes: orange1.1g011641m, orange1.1g011650m, orange1.1g011654m
  H2O + 2 NAD + UDP-glucose <=> 2 NADH + 3 H+ + UDPglucuronate
UDP-glucose 4-epimerase (EC 5.1.3.2)
  genes: orange1.1g019795m, orange1.1g026752m, orange1.1g040584m
  UDP-glucose <=> UDP-galactose
Hexokinase (EC 2.7.1.1)
  genes: orange1.1g010456m, orange1.1g010895m, orange1.1g011505m
  ATP + beta-D-Glucose <=> ADP + H+ + beta-D-Glucose 6-phosphate
  ATP + MANNOSE <=> ADP + H+ + D-mannose-6-phosphate
  ATP + alpha-D-Galactose <=> ADP + H+ + D-Galactose 1-phosphate
  ATP + alpha-D-Glucose <=> ADP + H+ + alpha-D-Glucose 6-phosphate
  ATP + beta-D-Fructose <=> ADP + H+ + beta-D-Fructose 6-phosphate
Aldose 1-epimerase (EC 5.1.3.3)
  genes: orange1.1g017992m, orange1.1g047922m, orange1.1g043310m, orange1.1g021840m, orange1.1g019518m
  beta D-Galactose <=> alpha-D-Galactose
Galactokinase (EC 2.7.1.6)
  genes: orange1.1g010850m, orange1.1g048621m
  ATP + alpha-D-Galactose <=> ADP + H+ + D-Galactose 1-phosphate
UTP--glucose-1-phosphate uridylyltransferase (EC 2.7.7.9)
  genes: orange1.1g006541m, orange1.1g012172m
  UTP + H+ + Glucose-1-phosphate <=> PPi + UDP-glucose
Sucrose synthase (EC 2.4.1.13)
  genes: orange1.1g003661m, orange1.1g003947m, orange1.1g002909m, orange1.1g003726m, orange1.1g036539m, orange1.1g003492m
  UDP-glucose + beta-D-Fructose <=> UDP + H+ + Sucrose

PlantSEED subsystem: Galactose degradation.
Class: Carbohydrates
MetaCyc pathways covered: D-galactose detoxification; D-galactose degradation I (Leloir pathway)